(R)-pantothenate biosynthesis in Mycolicibacterium sediminis

Class: Cofactor biosynthesis. Proteins placed by automatic annotation (unreviewed entries).

Sub-pathway: (R)-pantoate from 3-methyl-2-oxobutanoate
Step 1 of 2: 3-methyl-2-oxobutanoate hydroxymethyltransferase (EC 2.1.2.11). Genes: panB (MSEDJ_46990, A0A7I7QW62)
  (6R)-5,10-methylene-5,6,7,8-tetrahydrofolate + 3-methyl-2-oxobutanoate + H2O = 2-dehydropantoate + (6S)-5,6,7,8-tetrahydrofolate [RHEA:11824]
Step 2 of 2: 2-dehydropantoate 2-reductase (EC 1.1.1.169). Genes: MSEDJ_37140 (A0A7I7QTD1)
  (R)-pantoate + NADP(+) = 2-dehydropantoate + NADPH + H(+) [RHEA:16233]

Sub-pathway: (R)-pantothenate from (R)-pantoate and beta-alanine
Step 1 of 1: pantoate--beta-alanine ligase (AMP-forming) (EC 6.3.2.1). Genes: panC (MSEDJ_02960, A0A7I7QJ94)
  (R)-pantoate + beta-alanine + ATP = (R)-pantothenate + AMP + diphosphate + H(+) [RHEA:10912]
